One subsystem of Gut microbiome atlas model msp_1018, a genome-scale metabolic model of Candidatus Methanomethylophilus alvus / Methanoculleus sp. CAG:1088 (metagenomic species pangenome msp_1018): 14 reactions.
The model file names no subsystems; reactions are grouped by the subsystem or pathway that their identifiers have in BiGG, VMH, KEGG or MetaCyc, so a group may be only a fragment of its pathway.

1. UDPglucose 4-epimerase, EC 5.1.3.2
   UDP-glucose <-> UDP-galactose  (cytosol)

2. UDP-D-galactopyranose furanomutase, EC 5.4.99.9
   UDP-galactose <-> UDP-D-galacto-1,4-furanose  (cytosol)

3. UDPglucose:alpha-D-galactose-1-phosphate uridylyltransferase, EC 2.7.7.12
   UDP-glucose + D-Galactose 1-phosphate <-> UDP-galactose + Glucose-1-phosphate  (cytosol)

4. Galactosylglycerol galactohydrolase, EC 3.2.1.22
   H2O + Galactosylglycerol -> Glycerol + Galactose  (cytosol)

5. ATP:D-galactose 1-phosphotransferase, EC 2.7.1.6
   ATP + Galactose -> ADP + D-Galactose 1-phosphate  (cytosol)

6. 1-alpha-D-Galactosyl-myo-inositol galactohydrolase, EC 3.2.1.22
   H2O + Galactinol -> Galactose + L-Inositol  (cytosol)

7. Epimelibiose galactohydrolase, EC 3.2.1.22
   H2O + Epimelibiose -> Galactose + D-Mannose  (cytosol)

8. Melibiitol galactohydrolase, EC 3.2.1.22
   H2O + Melibiitol -> Galactose + Sorbitol  (cytosol)

9. ATP:D-tagatose-6-phosphate 1-phosphotransferase, EC 2.7.1.11, 2.7.1.144, 2.7.1.145, 2.7.1.56
   ATP + D-Tagatose 6-phosphate -> ADP + D-Tagatose 1,6-biphosphate  (cytosol)

10. a-galactosidase (stachyose), EC 3.2.1.22
   H2O + Stachyose -> Galactose + Melitose  (cytosol)

11. Raffinose galactohydrolase, EC 3.2.1.22
   H2O + Melitose -> Sucrose + Galactose  (cytosol)

12. alpha-D-Glucoside glucohydrolase, EC 3.2.1.20, 3.2.1.26, 3.2.1.48
   H2O + Sucrose -> D-Glucose + D-Fructose  (cytosol)

13. rxn03838, EC 3.2.1.22
   H2O + Manninotriose -> Galactose + Melibiose  (cytosol)

14. alpha-D-Glucoside glucohydrolase, EC 3.2.1.20, 3.2.1.22
   H2O + Melibiose -> D-Glucose + Galactose  (cytosol)

Subsystem: Galactose metabolism